Bostr.0556s0021 targets (part 4 of 4)
Boechera stricta, PlantRegMap

Method: promoter scan with the factor's binding motif, no further support

Genes with the motif in their promoter, continued:
Bostr.2983s0148, Bostr.2983s0150, Bostr.2983s0160, Bostr.2983s0168, Bostr.2983s0174, Bostr.2983s0186, Bostr.2983s0187, Bostr.2983s0189, Bostr.2983s0191, Bostr.2983s0195, Bostr.2983s0198, Bostr.2983s0203, Bostr.2983s0204, Bostr.2983s0206, Bostr.2983s0207, Bostr.2983s0214, Bostr.2983s0222, Bostr.2983s0223, Bostr.2983s0225, Bostr.29863s0001, Bostr.29938s0004, Bostr.29964s0001, Bostr.30057s0002, Bostr.30057s0012, Bostr.30057s0013,
Bostr.30057s0024, Bostr.30057s0027, Bostr.30057s0037, Bostr.30057s0049, Bostr.30057s0055, Bostr.30057s0058, Bostr.30057s0083, Bostr.30057s0090, Bostr.30057s0092, Bostr.30057s0096, Bostr.30057s0099, Bostr.30222s0001, Bostr.30275s0004, Bostr.30275s0005, Bostr.30275s0006, Bostr.30275s0010, Bostr.30275s0011, Bostr.30275s0013, Bostr.30275s0015, Bostr.30275s0016, Bostr.30275s0022, Bostr.30275s0024, Bostr.30275s0029, Bostr.30275s0039, Bostr.30275s0042,
Bostr.30275s0043, Bostr.30275s0044, Bostr.30275s0045, Bostr.30275s0048, Bostr.30275s0056, Bostr.30275s0084, Bostr.30275s0090, Bostr.30275s0092, Bostr.30275s0100, Bostr.30275s0108, Bostr.30275s0109, Bostr.30275s0110, Bostr.30275s0120, Bostr.30275s0128, Bostr.30275s0130, Bostr.30275s0132, Bostr.30275s0133, Bostr.30275s0134, Bostr.30275s0135, Bostr.30275s0140, Bostr.30275s0142, Bostr.30275s0144, Bostr.30275s0145, Bostr.30275s0153, Bostr.30275s0158,
Bostr.30275s0159, Bostr.30275s0172, Bostr.30275s0173, Bostr.30275s0181, Bostr.30275s0183, Bostr.30275s0184, Bostr.30275s0185, Bostr.30275s0186, Bostr.30275s0199, Bostr.30275s0201, Bostr.30275s0204, Bostr.30275s0205, Bostr.30275s0211, Bostr.30275s0218, Bostr.30275s0225, Bostr.30275s0227, Bostr.30275s0230, Bostr.30275s0236, Bostr.30275s0248, Bostr.30275s0250, Bostr.30275s0254, Bostr.30275s0255, Bostr.30275s0258, Bostr.30275s0263, Bostr.30275s0269,
Bostr.30275s0270, Bostr.30275s0272, Bostr.30275s0273, Bostr.30275s0277, Bostr.30275s0279, Bostr.30275s0280, Bostr.30275s0281, Bostr.30275s0284, Bostr.30275s0296, Bostr.30275s0306, Bostr.30275s0314, Bostr.30275s0322, Bostr.30275s0324, Bostr.30275s0326, Bostr.30275s0329, Bostr.30275s0337, Bostr.30275s0344, Bostr.30275s0349, Bostr.30275s0355, Bostr.30275s0359, Bostr.30275s0366, Bostr.30275s0368, Bostr.30275s0375, Bostr.30275s0387, Bostr.30275s0390,
Bostr.30275s0394, Bostr.30275s0408, Bostr.30275s0412, Bostr.30275s0415, Bostr.30275s0429, Bostr.30275s0438, Bostr.30275s0440, Bostr.30275s0442, Bostr.30275s0448, Bostr.30275s0450, Bostr.30275s0453, Bostr.30275s0456, Bostr.30275s0468, Bostr.30275s0469, Bostr.30275s0474, Bostr.30275s0475, Bostr.30275s0476, Bostr.30275s0477, Bostr.30275s0478, Bostr.30287s0001, Bostr.30373s0001, Bostr.30373s0003, Bostr.3053s0001, Bostr.3053s0012, Bostr.3148s0002,
Bostr.3148s0007, Bostr.3148s0013, Bostr.3148s0015, Bostr.3148s0029, Bostr.3148s0030, Bostr.3148s0032, Bostr.3148s0037, Bostr.3148s0041, Bostr.3148s0042, Bostr.3148s0043, Bostr.3148s0046, Bostr.3148s0047, Bostr.3148s0049, Bostr.3148s0052, Bostr.3148s0056, Bostr.3148s0060, Bostr.3148s0064, Bostr.3148s0071, Bostr.3148s0073, Bostr.3148s0078, Bostr.3148s0080, Bostr.3148s0090, Bostr.3148s0095, Bostr.3148s0101, Bostr.3148s0106,
Bostr.3148s0108, Bostr.3148s0114, Bostr.3148s0121, Bostr.3148s0122, Bostr.3148s0123, Bostr.3148s0129, Bostr.3148s0132, Bostr.3148s0134, Bostr.3148s0135, Bostr.3148s0142, Bostr.3148s0143, Bostr.3148s0147, Bostr.3148s0161, Bostr.3148s0167, Bostr.3148s0173, Bostr.3148s0181, Bostr.3148s0183, Bostr.3148s0190, Bostr.3148s0193, Bostr.3148s0195, Bostr.3148s0196, Bostr.3148s0198, Bostr.3148s0199, Bostr.3148s0200, Bostr.3148s0205,
Bostr.3148s0207, Bostr.3148s0208, Bostr.3148s0211, Bostr.3148s0212, Bostr.3148s0219, Bostr.3148s0220, Bostr.3148s0224, Bostr.3148s0225, Bostr.3148s0233, Bostr.3148s0235, Bostr.3148s0238, Bostr.3148s0242, Bostr.3148s0244, Bostr.3148s0248, Bostr.3148s0251, Bostr.3148s0257, Bostr.3148s0258, Bostr.3148s0261, Bostr.3148s0262, Bostr.3148s0263, Bostr.3148s0265, Bostr.3148s0275, Bostr.3148s0280, Bostr.3279s0001, Bostr.3279s0009,
Bostr.3279s0021, Bostr.3279s0022, Bostr.3279s0038, Bostr.3288s0015, Bostr.3288s0020, Bostr.3288s0021, Bostr.3288s0023, Bostr.3288s0028, Bostr.3288s0033, Bostr.3288s0035, Bostr.3288s0036, Bostr.3288s0040, Bostr.3288s0043, Bostr.3288s0047, Bostr.3288s0064, Bostr.3288s0068, Bostr.3288s0074, Bostr.3288s0075, Bostr.3288s0083, Bostr.3288s0085, Bostr.3288s0087, Bostr.3288s0088, Bostr.3288s0093, Bostr.3288s0094, Bostr.3288s0098,
Bostr.3288s0104, Bostr.3288s0106, Bostr.3288s0114, Bostr.3288s0116, Bostr.3288s0117, Bostr.3288s0118, Bostr.3288s0121, Bostr.3288s0122, Bostr.3288s0124, Bostr.3288s0125, Bostr.3288s0128, Bostr.3288s0129, Bostr.3288s0131, Bostr.3288s0132, Bostr.3288s0148, Bostr.3288s0149, Bostr.3288s0158, Bostr.3288s0166, Bostr.3288s0168, Bostr.3288s0169, Bostr.3288s0182, Bostr.3288s0183, Bostr.3288s0184, Bostr.3288s0185, Bostr.3288s0188,
Bostr.3288s0189, Bostr.3288s0190, Bostr.3288s0195, Bostr.3288s0204, Bostr.3288s0208, Bostr.3288s0213, Bostr.3359s0004, Bostr.3359s0011, Bostr.3359s0012, Bostr.3359s0014, Bostr.3359s0015, Bostr.3359s0016, Bostr.3359s0018, Bostr.3359s0019, Bostr.3359s0044, Bostr.3359s0046, Bostr.3359s0048, Bostr.3359s0052, Bostr.3359s0054, Bostr.3359s0061, Bostr.3359s0062, Bostr.3359s0068, Bostr.3359s0076, Bostr.3359s0077, Bostr.3359s0079,
Bostr.3359s0086, Bostr.3359s0091, Bostr.3359s0094, Bostr.3359s0098, Bostr.3359s0107, Bostr.3359s0110, Bostr.3359s0126, Bostr.3359s0128, Bostr.3359s0134, Bostr.3359s0135, Bostr.3359s0136, Bostr.3359s0142, Bostr.3359s0144, Bostr.3359s0145, Bostr.3359s0151, Bostr.3359s0152, Bostr.3359s0155, Bostr.3359s0157, Bostr.3359s0168, Bostr.3359s0172, Bostr.3359s0180, Bostr.3359s0182, Bostr.3359s0183, Bostr.3640s0004, Bostr.3640s0005,
Bostr.3640s0010, Bostr.3640s0017, Bostr.3640s0019, Bostr.3640s0021, Bostr.3640s0022, Bostr.3640s0027, Bostr.3640s0029, Bostr.3640s0030, Bostr.3640s0033, Bostr.3640s0035, Bostr.3640s0036, Bostr.3640s0039, Bostr.3640s0045, Bostr.3640s0047, Bostr.3640s0055, Bostr.3640s0056, Bostr.3640s0058, Bostr.3640s0060, Bostr.3640s0066, Bostr.3640s0072, Bostr.3640s0073, Bostr.3640s0076, Bostr.3640s0077, Bostr.3640s0080, Bostr.3640s0081,
Bostr.3640s0095, Bostr.3640s0098, Bostr.3640s0100, Bostr.3640s0101, Bostr.3640s0111, Bostr.3640s0113, Bostr.3640s0115, Bostr.3640s0118, Bostr.3640s0130, Bostr.3640s0136, Bostr.3640s0138, Bostr.3640s0139, Bostr.3640s0144, Bostr.3640s0147, Bostr.3640s0149, Bostr.3640s0150, Bostr.3640s0159, Bostr.3640s0161, Bostr.3640s0162, Bostr.3640s0174, Bostr.3742s0001, Bostr.3751s0007, Bostr.3751s0011, Bostr.3751s0014, Bostr.3751s0021,
Bostr.3751s0025, Bostr.3751s0026, Bostr.3751s0030, Bostr.3751s0037, Bostr.3751s0043, Bostr.3877s0006, Bostr.3877s0024, Bostr.3877s0041, Bostr.3877s0042, Bostr.3877s0046, Bostr.3877s0047, Bostr.3877s0051, Bostr.3877s0053, Bostr.3877s0060, Bostr.3877s0063, Bostr.4201s0001, Bostr.4241s0001, Bostr.4485s0002, Bostr.4485s0004, Bostr.4485s0011, Bostr.4485s0012, Bostr.4485s0013, Bostr.4485s0017, Bostr.4575s0001, Bostr.4824s0015,
Bostr.4824s0033, Bostr.4824s0035, Bostr.4824s0040, Bostr.4824s0042, Bostr.4824s0048, Bostr.4824s0050, Bostr.4824s0052, Bostr.4825s0005, Bostr.4825s0014, Bostr.4825s0018, Bostr.4825s0023, Bostr.4825s0024, Bostr.5022s0005, Bostr.5022s0006, Bostr.5022s0007, Bostr.5022s0017, Bostr.5022s0019, Bostr.5022s0023, Bostr.5022s0029, Bostr.5022s0031, Bostr.5022s0034, Bostr.5022s0056, Bostr.5022s0066, Bostr.5022s0072, Bostr.5022s0077,
Bostr.5022s0078, Bostr.5022s0079, Bostr.5022s0081, Bostr.5022s0082, Bostr.5022s0085, Bostr.5022s0096, Bostr.5022s0111, Bostr.5022s0113, Bostr.5022s0118, Bostr.5022s0122, Bostr.5022s0123, Bostr.5022s0125, Bostr.5022s0142, Bostr.5022s0143, Bostr.5022s0152, Bostr.5022s0161, Bostr.5055s0001, Bostr.5150s0001, Bostr.5224s0004, Bostr.5224s0008, Bostr.5224s0011, Bostr.5224s0014, Bostr.5224s0017, Bostr.5224s0018, Bostr.5224s0020,
Bostr.5224s0022, Bostr.5325s0002, Bostr.5325s0012, Bostr.5325s0014, Bostr.5325s0021, Bostr.5325s0022, Bostr.5325s0024, Bostr.5325s0028, Bostr.5325s0029, Bostr.5325s0030, Bostr.5325s0032, Bostr.5325s0033, Bostr.5325s0034, Bostr.5325s0039, Bostr.5325s0040, Bostr.5325s0042, Bostr.5325s0048, Bostr.5325s0052, Bostr.5325s0057, Bostr.5325s0078, Bostr.5325s0088, Bostr.5325s0089, Bostr.5325s0092, Bostr.5325s0094, Bostr.5325s0096,
Bostr.5325s0105, Bostr.5325s0106, Bostr.5325s0107, Bostr.5325s0116, Bostr.5325s0118, Bostr.5325s0121, Bostr.5325s0126, Bostr.5325s0127, Bostr.5325s0128, Bostr.5325s0130, Bostr.5325s0134, Bostr.5325s0136, Bostr.5325s0137, Bostr.5325s0139, Bostr.5325s0140, Bostr.5342s0004, Bostr.5342s0012, Bostr.5342s0015, Bostr.5342s0018, Bostr.5342s0020, Bostr.5342s0024, Bostr.5763s0001, Bostr.5763s0002, Bostr.5763s0006, Bostr.5763s0007,
Bostr.5763s0009, Bostr.5763s0012, Bostr.5763s0025, Bostr.5763s0034, Bostr.5763s0040, Bostr.5763s0045, Bostr.5763s0054, Bostr.5763s0058, Bostr.5763s0066, Bostr.5763s0069, Bostr.5763s0070, Bostr.5763s0073, Bostr.5776s0001, Bostr.6020s0001, Bostr.6128s0005, Bostr.6192s0012, Bostr.6251s0008, Bostr.6251s0010, Bostr.6251s0012, Bostr.6251s0013, Bostr.6251s0017, Bostr.6251s0019, Bostr.6251s0021, Bostr.6251s0031, Bostr.6251s0039,
Bostr.6251s0040, Bostr.6251s0042, Bostr.6251s0047, Bostr.6251s0050, Bostr.6251s0051, Bostr.6251s0060, Bostr.6251s0064, Bostr.6251s0066, Bostr.6251s0076, Bostr.6251s0077, Bostr.6251s0078, Bostr.6251s0080, Bostr.6251s0088, Bostr.6251s0091, Bostr.6251s0097, Bostr.6251s0098, Bostr.6251s0109, Bostr.6251s0127, Bostr.6251s0130, Bostr.6251s0132, Bostr.6251s0136, Bostr.6251s0138, Bostr.6251s0139, Bostr.6251s0144, Bostr.6251s0145,
Bostr.6251s0146, Bostr.6251s0147, Bostr.6251s0148, Bostr.6251s0149, Bostr.6251s0153, Bostr.6251s0155, Bostr.6251s0157, Bostr.6251s0165, Bostr.6251s0166, Bostr.6251s0167, Bostr.6251s0174, Bostr.6371s0001, Bostr.6570s0002, Bostr.6758s0006, Bostr.6758s0007, Bostr.6758s0008, Bostr.6758s0009, Bostr.6758s0013, Bostr.6758s0020, Bostr.6758s0022, Bostr.6758s0025, Bostr.6758s0027, Bostr.6758s0030, Bostr.6758s0034, Bostr.6758s0035,
Bostr.6758s0045, Bostr.6758s0052, Bostr.6758s0061, Bostr.6758s0063, Bostr.6758s0067, Bostr.6758s0070, Bostr.6758s0074, Bostr.6758s0075, Bostr.6758s0078, Bostr.6758s0079, Bostr.6769s0006, Bostr.6773s0001, Bostr.6773s0008, Bostr.6773s0009, Bostr.6864s0001, Bostr.6864s0002, Bostr.6864s0003, Bostr.6864s0006, Bostr.6864s0007, Bostr.6864s0008, Bostr.6864s0009, Bostr.6864s0011, Bostr.6864s0012, Bostr.6864s0014, Bostr.6864s0017,
Bostr.6864s0031, Bostr.6864s0036, Bostr.6864s0038, Bostr.6864s0040, Bostr.6864s0041, Bostr.6864s0043, Bostr.6864s0044, Bostr.6864s0067, Bostr.6864s0076, Bostr.6864s0078, Bostr.6864s0084, Bostr.6864s0087, Bostr.6864s0099, Bostr.6864s0100, Bostr.6864s0105, Bostr.6864s0106, Bostr.6864s0113, Bostr.6864s0114, Bostr.6864s0123, Bostr.6864s0136, Bostr.6864s0141, Bostr.6864s0160, Bostr.6864s0161, Bostr.6864s0162, Bostr.6864s0167,
Bostr.6864s0177, Bostr.6864s0182, Bostr.6864s0184, Bostr.6864s0190, Bostr.6864s0193, Bostr.6864s0196, Bostr.6864s0206, Bostr.6864s0223, Bostr.6864s0228, Bostr.6864s0230, Bostr.6864s0232, Bostr.6864s0235, Bostr.6864s0237, Bostr.6864s0240, Bostr.6864s0241, Bostr.6864s0243, Bostr.6864s0244, Bostr.6864s0245, Bostr.6864s0247, Bostr.6864s0251, Bostr.6864s0255, Bostr.6864s0260, Bostr.6864s0265, Bostr.6864s0275, Bostr.6864s0276,
Bostr.6864s0286, Bostr.7128s0007, Bostr.7128s0009, Bostr.7128s0011, Bostr.7128s0015, Bostr.7128s0017, Bostr.7128s0029, Bostr.7128s0030, Bostr.7128s0034, Bostr.7128s0042, Bostr.7128s0044, Bostr.7128s0045, Bostr.7128s0046, Bostr.7128s0050, Bostr.7128s0051, Bostr.7128s0052, Bostr.7128s0054, Bostr.7128s0055, Bostr.7128s0062, Bostr.7128s0066, Bostr.7128s0067, Bostr.7128s0072, Bostr.7128s0076, Bostr.7128s0083, Bostr.7128s0086,
Bostr.7128s0090, Bostr.7128s0097, Bostr.7128s0099, Bostr.7128s0100, Bostr.7128s0102, Bostr.7128s0104, Bostr.7128s0105, Bostr.7128s0112, Bostr.7128s0114, Bostr.7128s0119, Bostr.7128s0124, Bostr.7128s0126, Bostr.7128s0129, Bostr.7128s0132, Bostr.7128s0134, Bostr.7128s0137, Bostr.7128s0145, Bostr.7128s0154, Bostr.7128s0155, Bostr.7128s0156, Bostr.7128s0164, Bostr.7128s0171, Bostr.7128s0176, Bostr.7128s0182, Bostr.7128s0184,
Bostr.7128s0190, Bostr.7128s0193, Bostr.7128s0202, Bostr.7128s0203, Bostr.7128s0209, Bostr.7128s0211, Bostr.7128s0234, Bostr.7128s0235, Bostr.7128s0236, Bostr.7128s0257, Bostr.7128s0258, Bostr.7128s0268, Bostr.7128s0269, Bostr.7128s0270, Bostr.7128s0272, Bostr.7128s0277, Bostr.7128s0278, Bostr.7128s0284, Bostr.7128s0285, Bostr.7128s0288, Bostr.7128s0291, Bostr.7128s0293, Bostr.7128s0300, Bostr.7128s0301, Bostr.7128s0313,
Bostr.7128s0314, Bostr.7128s0315, Bostr.7128s0323, Bostr.7128s0332, Bostr.7128s0333, Bostr.7128s0334, Bostr.7128s0337, Bostr.7128s0339, Bostr.7128s0341, Bostr.7128s0342, Bostr.7128s0343, Bostr.7128s0345, Bostr.7128s0347, Bostr.7128s0353, Bostr.7128s0355, Bostr.7128s0356, Bostr.7128s0358, Bostr.7128s0361, Bostr.7128s0362, Bostr.7128s0364, Bostr.7128s0366, Bostr.7128s0371, Bostr.7128s0372, Bostr.7128s0376, Bostr.7128s0380,
Bostr.7128s0384, Bostr.7128s0389, Bostr.7128s0392, Bostr.7128s0394, Bostr.7128s0396, Bostr.7128s0401, Bostr.7128s0403, Bostr.7128s0409, Bostr.7128s0410, Bostr.7128s0412, Bostr.7128s0414, Bostr.7128s0417, Bostr.7128s0418, Bostr.7128s0423, Bostr.7128s0425, Bostr.7128s0427, Bostr.7128s0430, Bostr.7128s0442, Bostr.7128s0452, Bostr.7128s0457, Bostr.7128s0460, Bostr.7128s0471, Bostr.7128s0476, Bostr.7128s0477, Bostr.7128s0479,
Bostr.7128s0480, Bostr.7128s0484, Bostr.7128s0485, Bostr.7128s0487, Bostr.7128s0491, Bostr.7128s0498, Bostr.7128s0501, Bostr.7128s0503, Bostr.7128s0508, Bostr.7128s0510, Bostr.7128s0514, Bostr.7128s0531, Bostr.7128s0533, Bostr.7128s0537, Bostr.7128s0548, Bostr.7128s0550, Bostr.7128s0552, Bostr.7128s0566, Bostr.7128s0567, Bostr.7128s0568, Bostr.7128s0575, Bostr.7128s0580, Bostr.7128s0585, Bostr.7128s0586, Bostr.7128s0588,
Bostr.7128s0589, Bostr.7128s0597, Bostr.7128s0598, Bostr.7128s0604, Bostr.7128s0605, Bostr.7128s0610, Bostr.7128s0611, Bostr.7128s0624, Bostr.7128s0625, Bostr.7128s0629, Bostr.7128s0633, Bostr.7128s0634, Bostr.7128s0635, Bostr.7128s0636, Bostr.7128s0641, Bostr.7128s0650, Bostr.7128s0651, Bostr.7128s0652, Bostr.7128s0653, Bostr.7128s0661, Bostr.7128s0663, Bostr.7128s0664, Bostr.7128s0671, Bostr.7128s0672, Bostr.7128s0675,
Bostr.7128s0678, Bostr.7128s0681, Bostr.7128s0687, Bostr.7128s0688, Bostr.7128s0691, Bostr.7128s0692, Bostr.7128s0693, Bostr.7128s0700, Bostr.7128s0701, Bostr.7128s0704, Bostr.7128s0707, Bostr.7128s0708, Bostr.7200s0005, Bostr.7200s0008, Bostr.7200s0009, Bostr.7200s0011, Bostr.7200s0014, Bostr.7200s0030, Bostr.7200s0032, Bostr.7200s0033, Bostr.7200s0038, Bostr.7200s0039, Bostr.7200s0044, Bostr.7200s0047, Bostr.7200s0053,
Bostr.7200s0061, Bostr.7200s0062, Bostr.7200s0064, Bostr.7200s0074, Bostr.7200s0080, Bostr.7200s0085, Bostr.7200s0086, Bostr.7200s0091, Bostr.7200s0100, Bostr.7200s0101, Bostr.7200s0103, Bostr.7200s0106, Bostr.7200s0107, Bostr.7200s0111, Bostr.7200s0118, Bostr.7200s0124, Bostr.7200s0130, Bostr.7200s0142, Bostr.7200s0149, Bostr.7200s0152, Bostr.7200s0153, Bostr.7200s0158, Bostr.7200s0160, Bostr.7200s0176, Bostr.7200s0178,
Bostr.7200s0183, Bostr.7200s0184, Bostr.7200s0188, Bostr.7200s0192, Bostr.7305s0013, Bostr.7305s0014, Bostr.7305s0015, Bostr.7305s0027, Bostr.7305s0029, Bostr.7305s0031, Bostr.7305s0032, Bostr.7305s0035, Bostr.7305s0036, Bostr.7305s0041, Bostr.7305s0049, Bostr.7305s0055, Bostr.7305s0058, Bostr.7305s0063, Bostr.7305s0065, Bostr.7305s0069, Bostr.7305s0071, Bostr.7305s0087, Bostr.7305s0088, Bostr.7365s0001, Bostr.7365s0004,
Bostr.7365s0007, Bostr.7365s0008, Bostr.7365s0009, Bostr.7365s0010, Bostr.7365s0020, Bostr.7365s0038, Bostr.7365s0040, Bostr.7365s0058, Bostr.7365s0059, Bostr.7365s0062, Bostr.7365s0064, Bostr.7365s0065, Bostr.7365s0067, Bostr.7365s0069, Bostr.7365s0071, Bostr.7603s0001, Bostr.7792s0001, Bostr.7867s0002, Bostr.7867s0003, Bostr.7867s0007, Bostr.7867s0009, Bostr.7867s0012, Bostr.7867s0013, Bostr.7867s0031, Bostr.7867s0038,
Bostr.7867s0043, Bostr.7867s0047, Bostr.7867s0050, Bostr.7867s0051, Bostr.7867s0054, Bostr.7867s0057, Bostr.7867s0065, Bostr.7867s0071, Bostr.7867s0076, Bostr.7867s0078, Bostr.7867s0083, Bostr.7867s0084, Bostr.7867s0085, Bostr.7867s0086, Bostr.7867s0087, Bostr.7867s0091, Bostr.7867s0099, Bostr.7867s0100, Bostr.7867s0103, Bostr.7867s0104, Bostr.7867s0105, Bostr.7867s0109, Bostr.7867s0126, Bostr.7867s0133, Bostr.7867s0134,
Bostr.7867s0135, Bostr.7867s0162, Bostr.7867s0188, Bostr.7867s0189, Bostr.7867s0193, Bostr.7867s0198, Bostr.7867s0202, Bostr.7867s0204, Bostr.7867s0214, Bostr.7867s0215, Bostr.7867s0216, Bostr.7867s0219, Bostr.7867s0230, Bostr.7867s0237, Bostr.7867s0239, Bostr.7867s0245, Bostr.7867s0246, Bostr.7867s0249, Bostr.7867s0255, Bostr.7867s0264, Bostr.7867s0265, Bostr.7867s0276, Bostr.7867s0284, Bostr.7867s0286, Bostr.7867s0288,
Bostr.7867s0296, Bostr.7867s0310, Bostr.7867s0314, Bostr.7867s0321, Bostr.7867s0326, Bostr.7867s0334, Bostr.7867s0340, Bostr.7867s0344, Bostr.7867s0353, Bostr.7867s0355, Bostr.7867s0360, Bostr.7867s0361, Bostr.7867s0365, Bostr.7867s0373, Bostr.7867s0374, Bostr.7867s0379, Bostr.7867s0388, Bostr.7867s0395, Bostr.7867s0402, Bostr.7867s0403, Bostr.7867s0410, Bostr.7867s0411, Bostr.7867s0414, Bostr.7867s0416, Bostr.7867s0417,
Bostr.7867s0421, Bostr.7867s0428, Bostr.7867s0430, Bostr.7867s0441, Bostr.7867s0443, Bostr.7867s0444, Bostr.7867s0448, Bostr.7867s0458, Bostr.7867s0462, Bostr.7867s0464, Bostr.7867s0483, Bostr.7867s0492, Bostr.7867s0497, Bostr.7867s0499, Bostr.7867s0500, Bostr.7867s0504, Bostr.7867s0511, Bostr.7867s0515, Bostr.7867s0517, Bostr.7867s0520, Bostr.7867s0522, Bostr.7867s0536, Bostr.7867s0538, Bostr.7867s0539, Bostr.7867s0544,
Bostr.7867s0548, Bostr.7867s0551, Bostr.7867s0553, Bostr.7867s0557, Bostr.7867s0558, Bostr.7867s0564, Bostr.7867s0566, Bostr.7867s0568, Bostr.7867s0571, Bostr.7867s0572, Bostr.7867s0580, Bostr.7867s0582, Bostr.7867s0589, Bostr.7867s0592, Bostr.7867s0605, Bostr.7867s0608, Bostr.7867s0610, Bostr.7867s0611, Bostr.7867s0618, Bostr.7867s0619, Bostr.7867s0626, Bostr.7867s0628, Bostr.7867s0640, Bostr.7867s0644, Bostr.7867s0648,
Bostr.7867s0649, Bostr.7867s0650, Bostr.7867s0652, Bostr.7867s0653, Bostr.7867s0666, Bostr.7867s0667, Bostr.7867s0670, Bostr.7867s0692, Bostr.7867s0695, Bostr.7867s0698, Bostr.7867s0703, Bostr.7867s0712, Bostr.7867s0716, Bostr.7867s0717, Bostr.7867s0719, Bostr.7867s0721, Bostr.7867s0725, Bostr.7867s0728, Bostr.7867s0734, Bostr.7867s0740, Bostr.7867s0750, Bostr.7867s0765, Bostr.7867s0770, Bostr.7867s0771, Bostr.7867s0783,
Bostr.7867s0785, Bostr.7867s0788, Bostr.7867s0790, Bostr.7867s0791, Bostr.7867s0796, Bostr.7867s0797, Bostr.7867s0798, Bostr.7867s0806, Bostr.7867s0818, Bostr.7867s0821, Bostr.7867s0829, Bostr.7867s0837, Bostr.7867s0840, Bostr.7867s0842, Bostr.7867s0847, Bostr.7867s0851, Bostr.7867s0852, Bostr.7867s0860, Bostr.7867s0867, Bostr.7867s0869, Bostr.7867s0870, Bostr.7867s0872, Bostr.7867s0875, Bostr.7867s0878, Bostr.7867s0885,
Bostr.7867s0887, Bostr.7867s0893, Bostr.7867s0899, Bostr.7867s0902, Bostr.7867s0903, Bostr.7867s0905, Bostr.7867s0907, Bostr.7867s0911, Bostr.7867s0912, Bostr.7867s0915, Bostr.7867s0917, Bostr.7867s0918, Bostr.7867s0925, Bostr.7867s0931, Bostr.7867s0937, Bostr.7867s0942, Bostr.7867s0950, Bostr.7867s0955, Bostr.7867s0967, Bostr.7867s0969, Bostr.7867s0978, Bostr.7867s0984, Bostr.7867s0987, Bostr.7867s0988, Bostr.7867s0989,
Bostr.7867s0998, Bostr.7867s0999, Bostr.7867s1007, Bostr.7867s1009, Bostr.7867s1015, Bostr.7867s1016, Bostr.7867s1028, Bostr.7867s1030, Bostr.7867s1034, Bostr.7867s1047, Bostr.7867s1055, Bostr.7867s1057, Bostr.7867s1058, Bostr.7867s1059, Bostr.7867s1069, Bostr.7867s1072, Bostr.7867s1075, Bostr.7867s1082, Bostr.7867s1084, Bostr.7867s1085, Bostr.7867s1095, Bostr.7867s1100, Bostr.7867s1101, Bostr.7867s1102, Bostr.7867s1122,
Bostr.7867s1123, Bostr.7867s1127, Bostr.7867s1128, Bostr.7867s1129, Bostr.7867s1133, Bostr.7867s1137, Bostr.7867s1144, Bostr.7867s1149, Bostr.7867s1154, Bostr.7867s1155, Bostr.7867s1157, Bostr.7867s1164, Bostr.7867s1165, Bostr.7867s1166, Bostr.7867s1170, Bostr.7867s1171, Bostr.7867s1179, Bostr.7867s1184, Bostr.7867s1189, Bostr.7867s1192, Bostr.7867s1197, Bostr.7867s1205, Bostr.7867s1218, Bostr.7867s1219, Bostr.7867s1226,
Bostr.7867s1229, Bostr.7867s1233, Bostr.7867s1244, Bostr.7867s1247, Bostr.7867s1250, Bostr.7867s1253, Bostr.7867s1254, Bostr.7867s1262, Bostr.7867s1268, Bostr.7867s1274, Bostr.7867s1275, Bostr.7867s1285, Bostr.7867s1302, Bostr.7867s1303, Bostr.7867s1307, Bostr.7867s1310, Bostr.7867s1322, Bostr.7867s1327, Bostr.7867s1330, Bostr.7867s1342, Bostr.7867s1343, Bostr.7867s1347, Bostr.7867s1370, Bostr.7867s1377, Bostr.7867s1388,
Bostr.7867s1391, Bostr.7867s1394, Bostr.7867s1396, Bostr.7867s1401, Bostr.7867s1405, Bostr.7867s1414, Bostr.7867s1442, Bostr.7867s1444, Bostr.7867s1447, Bostr.7867s1457, Bostr.7867s1458, Bostr.7867s1461, Bostr.7867s1466, Bostr.7867s1475, Bostr.7867s1479, Bostr.7867s1483, Bostr.7867s1489, Bostr.7867s1501, Bostr.7867s1503, Bostr.7867s1509, Bostr.7867s1512, Bostr.7867s1513, Bostr.7867s1524, Bostr.7867s1526, Bostr.7867s1527,
Bostr.7867s1531, Bostr.7867s1535, Bostr.7867s1544, Bostr.7867s1548, Bostr.7867s1549, Bostr.7867s1553, Bostr.7867s1557, Bostr.7867s1558, Bostr.7867s1569, Bostr.7867s1570, Bostr.7867s1571, Bostr.7867s1573, Bostr.7867s1579, Bostr.7867s1580, Bostr.7867s1593, Bostr.7867s1595, Bostr.7867s1601, Bostr.7867s1602, Bostr.7867s1604, Bostr.7867s1605, Bostr.7867s1607, Bostr.7867s1612, Bostr.7867s1616, Bostr.7867s1617, Bostr.7867s1620,
Bostr.7867s1628, Bostr.7867s1638, Bostr.7886s0001, Bostr.7903s0004, Bostr.7903s0005, Bostr.7903s0007, Bostr.7903s0010, Bostr.7903s0012, Bostr.7903s0014, Bostr.7903s0018, Bostr.7903s0022, Bostr.7903s0029, Bostr.7903s0033, Bostr.7903s0034, Bostr.7903s0040, Bostr.7903s0050, Bostr.7903s0052, Bostr.7903s0054, Bostr.7903s0057, Bostr.7903s0058, Bostr.7903s0060, Bostr.7903s0061, Bostr.7903s0062, Bostr.7903s0065, Bostr.7903s0073,
Bostr.7903s0074, Bostr.7903s0078, Bostr.7903s0081, Bostr.7903s0083, Bostr.7903s0087, Bostr.7903s0093, Bostr.7903s0098, Bostr.7903s0100, Bostr.7903s0115, Bostr.7903s0116, Bostr.7903s0122, Bostr.7903s0128, Bostr.7903s0130, Bostr.7903s0137, Bostr.7903s0141, Bostr.7903s0145, Bostr.7903s0155, Bostr.7903s0159, Bostr.7903s0174, Bostr.7903s0177, Bostr.8111s0008, Bostr.8169s0008, Bostr.8169s0010, Bostr.8169s0012, Bostr.8169s0018,
Bostr.8169s0020, Bostr.8169s0021, Bostr.8169s0025, Bostr.8169s0027, Bostr.8169s0028, Bostr.8169s0030, Bostr.8169s0043, Bostr.8169s0045, Bostr.8169s0049, Bostr.8169s0051, Bostr.8169s0052, Bostr.8169s0056, Bostr.8705s0005, Bostr.8705s0006, Bostr.8705s0012, Bostr.8705s0016, Bostr.8819s0004, Bostr.8819s0012, Bostr.8819s0013, Bostr.8819s0021, Bostr.8819s0037, Bostr.8819s0043, Bostr.8819s0045, Bostr.8819s0046, Bostr.8819s0056,
Bostr.8819s0057, Bostr.8819s0058, Bostr.8819s0064, Bostr.8819s0074, Bostr.8819s0076, Bostr.8819s0083, Bostr.8819s0085, Bostr.8819s0086, Bostr.8819s0087, Bostr.8819s0092, Bostr.8819s0095, Bostr.8819s0106, Bostr.8819s0108, Bostr.8819s0116, Bostr.8819s0123, Bostr.8819s0128, Bostr.8819s0129, Bostr.8819s0130, Bostr.8819s0137, Bostr.8819s0149, Bostr.8819s0156, Bostr.8819s0157, Bostr.8819s0173, Bostr.8819s0174, Bostr.8819s0175,
Bostr.8819s0176, Bostr.8819s0177, Bostr.8819s0181, Bostr.8819s0183, Bostr.8819s0185, Bostr.8819s0188, Bostr.8819s0190, Bostr.8968s0001, Bostr.9017s0007, Bostr.9017s0013, Bostr.9017s0016, Bostr.9017s0021, Bostr.9345s0006, Bostr.9345s0012, Bostr.9345s0014, Bostr.9345s0027, Bostr.9345s0029, Bostr.9345s0030, Bostr.9345s0033, Bostr.9345s0037, Bostr.9345s0041, Bostr.9345s0043, Bostr.9345s0048, Bostr.9345s0064, Bostr.9345s0068,
Bostr.9345s0069, Bostr.9544s0001, Bostr.9544s0002, Bostr.9600s0004, Bostr.9600s0015, Bostr.9600s0016, Bostr.9600s0017, Bostr.9600s0020, Bostr.9600s0021, Bostr.9600s0026, Bostr.9600s0031, Bostr.9600s0034, Bostr.9600s0038, Bostr.9600s0041, Bostr.9600s0046, Bostr.9600s0047, Bostr.9638s0007, Bostr.9638s0011, Bostr.9638s0016, Bostr.9638s0021, Bostr.9638s0022, Bostr.9638s0040, Bostr.9638s0042, Bostr.9638s0043, Bostr.9638s0047,
Bostr.9638s0049, Bostr.9638s0052, Bostr.9638s0053, Bostr.9638s0056, Bostr.9638s0061, Bostr.9638s0064, Bostr.9638s0069, Bostr.9638s0071, Bostr.9638s0075, Bostr.9638s0080, Bostr.9638s0084, Bostr.9638s0085, Bostr.9638s0086, Bostr.9638s0090, Bostr.9638s0092, Bostr.9638s0097, Bostr.9638s0099, Bostr.9638s0104, Bostr.9638s0105, Bostr.9638s0112, Bostr.9638s0113, Bostr.9638s0114, Bostr.9638s0118, Bostr.9638s0120, Bostr.9638s0123,
Bostr.9686s0008, Bostr.9741s0001, Bostr.9741s0005, Bostr.9928s0002
